Lyases: carbon-oxygen lyases (EC 4.2) in the metabolic network rhea_BURPS of Burkholderia pseudomallei (strain K96243)

- imidazoleglycerol-phosphate dehydratase: D-erythro-1-(imidazol-4-yl)glycerol 3-phosphate <=> 3-(imidazol-4-yl)-2-oxopropyl phosphate + H2O [generic compartment 1]. Genes: BPSL3137. EC 4.2.1.19
- methylglyoxal synthase: methylglyoxal + phosphate <=> dihydroxyacetone phosphate [generic compartment 1]. Genes: BPSL1168. EC 4.2.3.3
- 4a-hydroxytetrahydrobiopterin dehydratase: (4aS,6R)-4a-hydroxy-L-erythro-5,6,7,8-tetrahydrobiopterin <=> (6R)-L-erythro-6,7-dihydrobiopterin + H2O [generic compartment 1]. Genes: BPSL3425. EC 4.2.1.96
- 3-isopropylmalate dehydratase: (2S)-2-isopropylmalate <=> (2R,3S)-3-isopropylmalate [generic compartment 1]. Genes: BPSS1707 or BPSS1706. EC 4.2.1.33
- cyanase: hydrogencarbonate + 3 H(+) + cyanate <=> 2 CO2 + NH4(+) [generic compartment 1]. Genes: BPSL2950. EC 4.2.1.104
- 3-dehydroquinate synthase: 7-phospho-2-dehydro-3-deoxy-D-arabino-heptonate <=> 3-dehydroquinate + phosphate [generic compartment 1]. Genes: BPSL3168. EC 4.2.3.4
- 3-hydroxyacyl-[acyl-carrier-protein] dehydratase: a (2E)-enoyl-[ACP] + H2O <=> a (3R)-hydroxyacyl-[ACP] [generic compartment 1]. Genes: BPSL2148. EC 4.2.1.59
- DNA-(apurinic or apyrimidinic site) lyase: a 5'-end 5'-phospho-2'-deoxyribonucleoside-DNA + a 3'-end 2'-deoxyribonucleotide-(2,3-dehydro-2,3-deoxyribose 5'-phosphate)-DNA <=> 2'-deoxyribonucleotide-(2'-deoxyribose 5'-phosphate)-2'-deoxyribonucleotide-DNA [generic compartment 1]. Genes: BPSL0526. EC 4.2.99.18
- tryptophan synthase: L-tryptophan + D-glyceraldehyde 3-phosphate + H2O <=> (1S,2R)-1-C-(indol-3-yl)glycerol 3-phosphate + L-serine [generic compartment 1]. Genes: BPSS1697. EC 4.2.1.20
- dihydroxy-acid dehydratase: (2R,3R)-2,3-dihydroxy-3-methylpentanoate <=> (S)-3-methyl-2-oxopentanoate + H2O [generic compartment 1]. Genes: BPSL0969. EC 4.2.1.9
- chorismate synthase: 5-O-(1-carboxyvinyl)-3-phosphoshikimate <=> chorismate + phosphate [generic compartment 1]. Genes: BPSL1962. EC 4.2.3.5
- dihydroxy-acid dehydratase: 3-methyl-2-oxobutanoate + H2O <=> (2R)-2,3-dihydroxy-3-methylbutanoate [generic compartment 1]. Genes: BPSL0969. EC 4.2.1.9
- phosphopyruvate hydratase: (2R)-2-phosphoglycerate <=> phosphoenolpyruvate + H2O [generic compartment 1]. Genes: BPSL2270. EC 4.2.1.11
